protein > synthesis > ribosomal protein > eukaryotic > 60S subunit > L35A;protein > synthesis > ribosomal protein > eukaryotic
Chlamydomonas reinhardtii, MapMan bin assignment (MapMan 3, JGI v5.5)

Parent bin: protein > synthesis > ribosomal protein > eukaryotic > 60S subunit > L35A;protein > synthesis > ribosomal protein
Child terms with annotated genes: protein > synthesis > ribosomal protein > eukaryotic > 60S subunit > L35A;protein > synthesis > ribosomal protein > eukaryotic > 60S subunit (1)

protein > synthesis > ribosomal protein > eukaryotic > 60S subunit > L35A;protein > synthesis > ribosomal protein > eukaryotic > 60S subunit (1):
CHLRE_10g459250v5
